L-cysteine biosynthesis in Sodalis ligni

Class: Amino-acid biosynthesis. Proteins placed by automatic annotation (unreviewed entries).

Sub-pathway: L-cysteine from L-serine
Step 1 of 2: serine O-acetyltransferase (EC 2.3.1.30). Genes: EZJ58_3769 (A0A4R1NDU9)
  L-serine + acetyl-CoA = O-acetyl-L-serine + CoA [RHEA:24560]
Step 2 of 2: cysteine synthase (EC 2.5.1.47). Genes: EZJ58_5398 (A0A4R1NH87), EZJ58_5404 (A0A4R1NRN3)
  O-acetyl-L-serine + hydrogen sulfide = L-cysteine + acetate [RHEA:14829]
